A KEGG organism pathway
Organism: Eumetopias jubatus (Steller sea lion) (Eukaryotes > Animals > Mammals > Carnivora)
Genes are placed on KEGG's reference pathway by orthology. The organism may not use every step.

[Genes]
- POLD1 (114199541): DNA polymerase delta catalytic subunit [K02327; EC 2.7.7.7]
- POLD2 (114202284): DNA polymerase delta subunit 2 [K02328]
- SSBP1 (114211728): single-strand DNA-binding protein [K03111]
- POLD3 (114218812): DNA polymerase delta subunit 3 [K03504]
- POLD4 (114220524): DNA polymerase delta subunit 4 [K03505]
- PCNA (114220817): proliferating cell nuclear antigen [K04802]
- RPA1 (114213969): replication factor A1 [K07466]
- MLH1 (114212292): DNA mismatch repair protein MLH1 [K08734]
- MSH2 (114209827): DNA mismatch repair protein MSH2 [K08735]
- MSH3 (114217627): DNA mismatch repair protein MSH3 [K08736]
- MSH6 (114209808): DNA mismatch repair protein MSH6 [K08737]
- MLH3 (114206969): DNA mismatch repair protein MLH3 [K08739]
- RPA2 (114217217): replication factor A2 [K10739]
- RPA3 (114219699): replication factor A3 [K10740]
- RPA4 (114207408): replication factor A4 [K10741]
- EXO1 (114215484): exonuclease 1 [K10746; EC 3.1.-.-]
- LIG1 (114197090): DNA ligase 1 isoform X1 [K10747; EC 6.5.1.1, 6.5.1.6, 6.5.1.7]
- RFC1 (114226476): replication factor C subunit 1 [K10754]
- RFC4 (114206980): replication factor C subunit 2/4 [K10755]
- RFC2 (114214479): replication factor C subunit 2/4 [K10755]
- RFC3 (114211499): replication factor C subunit 3/5 [K10756]
- RFC5 (114219064): replication factor C subunit 3/5 [K10756]
- PMS2 (114197478): DNA mismatch repair protein PMS2 [K10858]

Name of this pathway: Mismatch repair - Eumetopias jubatus (Steller sea lion)
KEGG pathway eju03430
Class: Genetic Information Processing > Replication and repair
